beta-Alanine metabolism - Paraprevotella clara
KEGG pathway pclr00410
Organism: Paraprevotella clara (Prokaryotes > Bacteria > Bacteroidota > Paraprevotella)
Genes are placed on KEGG's reference pathway by orthology. The organism may not use every step.
Class: Metabolism > Metabolism of other amino acids

Reactions:
* beta-Alanine => Pantothenate. ATP + (R)-Pantoate + beta-Alanine <=> AMP + Diphosphate + Pantothenate (R02473, EC 6.3.2.1). Catalysed by pantoate--beta-alanine ligase: panC (PC1C4_27010).
* L-Aspartate => beta-Alanine. L-Aspartate <=> beta-Alanine + CO2 (R00489, EC 4.1.1.11). Catalysed by aspartate 1-decarboxylase: panD (PC1C4_27000).
